A KEGG organism pathway
Organism: Cyanistes caeruleus (blue tit) (Eukaryotes > Animals > Birds > Passeriformes)
The steps and any description are KEGG's general ones. This genome's genes are matched to them by orthology.

[Interactions and regulation (reference wiring, genes placed by orthology)]
POMC activates MC1R.
MC1R activates GNAS.
GNAS activates ADCY1 group (ADCY1, ADCY2, ADCY5, ADCY6, ADCY7, ADCY8, ADCY9, 111925137 [ADCY8]).
WNT2 group (WNT2, WNT2B, WNT3A, WNT3, WNT4, WNT5B, WNT5A, WNT6, WNT7A, WNT7B, WNT8B, WNT8A, WNT9B, WNT9A, WNT10A, WNT11, WNT16, WNT1, 111928735 [WNT11]) activates FZD2 group (FZD2, FZD3, FZD4, FZD5, FZD6, FZD7, FZD10, FZD9, 111943678 [FZD1_7]) by phosphorylation.
FZD2 group activates GNAQ by phosphorylation.
GNAQ activates DVL3/DVL1 by phosphorylation.
DVL3/DVL1 inhibits GSK3B.
GSK3B inhibits CTNNB1 by phosphorylation.
CTNNB1 activates TCF7 group (TCF7, TCF7L1, TCF7L2, LEF1).
TCF7 group induces expression of MITF.
ASIP inhibits MC1R.
PRKACB activates the complex of EP300/CREBBP + CREB1 group (CREB1, CREB3L1, CREB3L2, CREB3, CREB3L3) by phosphorylation.
The complex of EP300/CREBBP + CREB1 group induces expression of MITF.
KITLG activates KIT.
KIT activates HRAS/KRAS/NRAS.
HRAS/KRAS/NRAS activates RAF1.
RAF1 activates MAP2K1/MAP2K2 by phosphorylation.
MAP2K1/MAP2K2 activates MAPK1 by phosphorylation.
MAPK1 activates MITF by phosphorylation.
MITF induces expression of TYR, TYRP1 and DCT.
EDN1 activates EDNRB/111929267 [EDNRB].
EDNRB/111929267 [EDNRB] activates GNAI2/GNAI3/111923276 [GNAI].
GNAI2/GNAI3/111923276 [GNAI] activates PLCB1/PLCB4/PLCB2.
PLCB1/PLCB4/PLCB2 is linked to CALM2 group (CALM2, CALM1, CALML4, 111923171 [CALM]) via Calcium cation.
PLCB1/PLCB4/PLCB2 is linked to PRKCA/PRKCB via Diacylglycerol.
CALM2 group activates CAMK2A group (CAMK2A, CAMK2D, CAMK2G, CAMK2B).
PRKCA/PRKCB acts indirectly on PRKACB.
PRKCB activates TYR by phosphorylation.

[Genes]
POMC (111943219): pro-opiomelanocortin [K05228]
ASIP (111938385): agouti-signaling protein [K08725]
MC1R (111943855): melanocyte-stimulating hormone receptor [K04199]
GNAS (111938030): guanine nucleotide-binding protein G(s) subunit alpha [K04632]
ADCY1 (111923918): adenylate cyclase type 1 [K08041; EC 4.6.1.1]
ADCY2 (111925673): adenylate cyclase type 2 isoform X1 [K08042; EC 4.6.1.1]
ADCY5 (111932249): adenylate cyclase type 5 [K08045; EC 4.6.1.1]
ADCY6 (111940536): adenylate cyclase type 6 [K08046; EC 4.6.1.1]
ADCY7 (111934618): LOW QUALITY PROTEIN: adenylate cyclase type 7 [K08047; EC 4.6.1.1]
111925137: adenylate cyclase type 8 isoform X1 [K08048; EC 4.6.1.1]
ADCY8 (111925138): adenylate cyclase type 8-like [K08048; EC 4.6.1.1]
ADCY9 (111935874): adenylate cyclase type 9 isoform X1 [K08049; EC 4.6.1.1]
PRKACB (111932863): cAMP-dependent protein kinase catalytic subunit beta isoform X1 [K04345; EC 2.7.11.11]
CREB1 (111932010): cyclic AMP-responsive element-binding protein 1 [K05870]
CREB3L1 (111930186): cyclic AMP-responsive element-binding protein 3-like protein 1 isoform X1 [K09048]
CREB3L2 (111936759): cyclic AMP-responsive element-binding protein 3-like protein 2 [K09048]
CREB3 (111941176): cyclic AMP-responsive element-binding protein 3 [K09048]
CREB3L3 (111940201): cyclic AMP-responsive element-binding protein 3-like protein 3 isoform X1 [K09048]
EP300 (111934592): histone acetyltransferase p300 [K04498; EC 2.3.1.48]
CREBBP (111936247): CREB-binding protein [K04498; EC 2.3.1.48]
MITF (111934970): microphthalmia-associated transcription factor isoform X1 [K09455]
WNT1 (111944514): protein Wnt-1-like [K03209]
WNT2 (111931532): protein Wnt-2 [K00182]
WNT2B (111939776): protein Wnt-2b [K00182]
WNT3A (111925567): protein Wnt-3a [K00312]
WNT3 (111939925): proto-oncogene Wnt-3 [K00312]
WNT4 (111938570): protein Wnt-4 isoform X1 [K00408]
WNT5B (111927965): protein Wnt-5b [K00444]
WNT5A (111935118): protein Wnt-5a [K00444]
WNT6 (111943653): protein Wnt-6-like [K00445]
WNT6 (111931742): protein Wnt-6 [K00445]
WNT7A (111935250): protein Wnt-7a [K00572]
WNT7B (111923341): protein Wnt-7b [K00572]
WNT8B (111930909): protein Wnt-8b [K00714]
WNT8A (111935572): protein Wnt-8a [K00714]
WNT9B (111940044): protein Wnt-9b [K01064]
WNT9A (111925470): protein Wnt-9a [K01064]
WNT10A (111922556): protein Wnt-10a [K01357]
111928735: protein Wnt-11b-like [K01384]
WNT11 (111941032): protein Wnt-11 isoform X1 [K01384]
WNT16 (111923048): protein Wnt-16 [K01558]
FZD7 (111931995): frizzled-7 [K02432]
111943678: frizzled-1 [K02432]
FZD2 (111944337): frizzled-2 [K02235]
FZD3 (111927353): frizzled-3 [K02329]
FZD4 (111924964): frizzled-4 [K02354]
FZD5 (111932008): frizzled-5 [K02375]
FZD6 (111924483): frizzled-6 [K02376]
FZD10 (111936339): frizzled-10 [K02842]
FZD9 (111937611): frizzled-9 [K02842]
GNAQ (111940710): guanine nucleotide-binding protein G(q) subunit alpha [K04634]
DVL3 (111933402): segment polarity protein dishevelled homolog DVL-3 [K02353]
DVL1 (111938657): segment polarity protein dishevelled homolog DVL-1 [K02353]
GSK3B (111938905): glycogen synthase kinase-3 beta isoform X1 [K03083; EC 2.7.11.26]
CTNNB1 (111923578): catenin beta-1 isoform X1 [K02105]
TCF7 (111935599): transcription factor 7 [K02620]
TCF7L1 (111938914): transcription factor 7-like 1 [K04490]
TCF7L2 (111930957): transcription factor 7-like 2 [K04491]
LEF1 (111928334): lymphoid enhancer-binding factor 1 [K04492]
KITLG (111937682): kit ligand [K05461]
KIT (111928444): mast/stem cell growth factor receptor Kit [K05091; EC 2.7.10.1]
HRAS (111930717): GTPase HRas [K02833]
KRAS (111945773): GTPase KRas isoform X1 [K07827]
NRAS (111939625): GTPase NRas [K07828]
RAF1 (111935240): RAF proto-oncogene serine/threonine-protein kinase isoform X1 [K04366; EC 2.7.11.1]
MAP2K1 (111933966): dual specificity mitogen-activated protein kinase kinase 1 [K04368; EC 2.7.12.2]
MAP2K2 (111940193): dual specificity mitogen-activated protein kinase kinase 2 [K04369; EC 2.7.12.2]
MAPK1 (111936534): mitogen-activated protein kinase 1 [K04371; EC 2.7.11.24]
TYR (111924932): tyrosinase [K00505; EC 1.14.18.1]
TYRP1 (111940756): 5,6-dihydroxyindole-2-carboxylic acid oxidase [K00506; EC 1.14.18.-]
DCT (111944860): L-dopachrome tautomerase isoform X1 [K01827; EC 5.3.3.12]
EDN1 (111923790): endothelin-1 [K16366]
111929267: LOW QUALITY PROTEIN: endothelin receptor type B-like [K04198]
EDNRB (111926926): endothelin receptor type B [K04198]
111923276: guanine nucleotide-binding protein G(i) subunit alpha-1 [K04630]
GNAI2 (111935142): guanine nucleotide-binding protein G(i) subunit alpha-2 [K04630]
GNAI3 (111939887): guanine nucleotide-binding protein G(k) subunit alpha [K04630]
PLCB1 (111926455): 1-phosphatidylinositol 4,5-bisphosphate phosphodiesterase beta-1 [K05858; EC 3.1.4.11]
PLCB4 (111926460): 1-phosphatidylinositol 4,5-bisphosphate phosphodiesterase beta-4 isoform X1 [K05858; EC 3.1.4.11]
PLCB2 (111930495): 1-phosphatidylinositol 4,5-bisphosphate phosphodiesterase beta-2 isoform X1 [K05858; EC 3.1.4.11]
CALM2 (111927637): calmodulin [K02183]
CALM1 (111929893): calmodulin-1 [K02183]
111923171: calmodulin, striated muscle [K02183]
CALML4 (111943688): calmodulin-like protein 4 [K02183]
CAMK2A (111935541): calcium/calmodulin-dependent protein kinase type II subunit alpha isoform X1 [K04515; EC 2.7.11.17]
CAMK2D (111928996): calcium/calmodulin-dependent protein kinase type II subunit delta isoform X1 [K04515; EC 2.7.11.17]
CAMK2G (111931070): calcium/calmodulin-dependent protein kinase type II subunit gamma isoform X1 [K04515; EC 2.7.11.17]
CAMK2B (111945916): calcium/calmodulin-dependent protein kinase type II subunit beta-like [K04515; EC 2.7.11.17]
PRKCA (111937433): protein kinase C alpha type isoform X1 [K02677; EC 2.7.11.13]
PRKCB (111936199): protein kinase C beta type isoform X1 [K19662; EC 2.7.11.13]

This pathway is Melanogenesis - Cyanistes caeruleus (blue tit).
KEGG pathway ccae04916
Class: Organismal Systems > Endocrine system
